A KEGG organism pathway
Organism: Bipolaris sorokiniana (Eukaryotes > Fungi > Ascomycetes > Dothideomycetes)
Projected from a reference pathway through KEGG orthologs, so not all of it need apply to this organism.

Reactions:
  Phosphatidylcholine <=> Arachidonate. Phosphatidylcholine + H2O <=> 1-Acyl-sn-glycero-3-phosphocholine + Arachidonate (R01317, EC 3.1.1.4). Catalysed by TAG lipase / steryl ester hydrolase / phospholipase A2 / LPA acyltransferase: COCSADRAFT_309890; cytosolic phospholipase A2: COCSADRAFT_121006.
  Prostaglandin F2alpha => 15-Keto-prostaglandin F2alpha. Prostaglandin F2alpha + NAD+ <=> 15-Keto-prostaglandin F2alpha + NADH + H+ (R02683, EC 1.1.1.141). Catalysed by 15-hydroxyprostaglandin dehydrogenase (NAD): COCSADRAFT_134859.
  Prostaglandin E2 => (5Z,13E)-11alpha-Hydroxy-9,15-dioxoprost-5,13-dienoate. Prostaglandin E2 + NAD+ <=> (5Z,13E)-11alpha-Hydroxy-9,15-dioxoprost-5,13-dienoate + NADH + H+ (R02580, EC 1.1.1.141). Catalysed by 15-hydroxyprostaglandin dehydrogenase (NAD): COCSADRAFT_134859.
  Prostaglandin E2 => Prostaglandin F2alpha. Prostaglandin F2alpha + NADP+ <=> Prostaglandin E2 + NADPH + H+ (R02581, EC 1.1.1.184, 1.1.1.189). Catalysed by carbonyl reductase 1: COCSADRAFT_347261, COCSADRAFT_105489.
  Leukotriene A4 => Leukotriene B4. Leukotriene A4 + H2O <=> Leukotriene B4 (R03057, EC 3.3.2.6). Catalysed by leukotriene-A4 hydrolase: COCSADRAFT_200756.
  14,15-EET => 14,15-DHET. 14,15-EET + H2O <=> 14,15-DHET (R07108, EC 3.3.2.10). Catalysed by soluble epoxide hydrolase / lipid-phosphate phosphatase: COCSADRAFT_37209, COCSADRAFT_329080.
  11,12-EET => 11,12-DHET. 11,12-EET + H2O <=> 11,12-DHET (R07109, EC 3.3.2.10). Catalysed by soluble epoxide hydrolase / lipid-phosphate phosphatase: COCSADRAFT_37209, COCSADRAFT_329080.
  8,9-EET => 8,9-DHET. 8,9-EET + H2O <=> 8,9-DHET (R07110, EC 3.3.2.10). Catalysed by soluble epoxide hydrolase / lipid-phosphate phosphatase: COCSADRAFT_37209, COCSADRAFT_329080.
  5,6-EET => 5,6-DHET. 5,6-EET + H2O <=> 5,6-DHET (R07111, EC 3.3.2.10). Catalysed by soluble epoxide hydrolase / lipid-phosphate phosphatase: COCSADRAFT_37209, COCSADRAFT_329080.

The pathway described above: Arachidonic acid metabolism - Bipolaris sorokiniana
KEGG pathway bsc00590
Class: Metabolism > Lipid metabolism
